Pathway: Terpenoid backbone biosynthesis - Paenibacillus stellifer
KEGG pathway pste00900
Organism: Paenibacillus stellifer (Prokaryotes > Bacteria > Bacilli > Paenibacillus)
Derived from the reference map by orthology, which does not show that the pathway is active here.
Only part of this genome's gene assignments is listed here.
Class: Metabolism > Metabolism of terpenoids and polyketides

Terpenoids, also known as isoprenoids, are a large class of natural products consisting of isoprene (C5) units. There are two biosynthetic pathways, the mevalonate pathway and the non-mevalonate pathway or the MEP/DOXP pathway, for the terpenoid building blocks: isopentenyl diphosphate (IPP) and dimethylallyl diphosphate (DMAPP). The action of prenyltransferases then generates higher-order building blocks: geranyl diphosphate (GPP), farsenyl diphosphate (FPP), and geranylgeranyl diphosphate (GGPP), which are the precursors of monoterpenoids (C10), sesquiterpenoids (C15), and diterpenoids (C20), respectively. Condensation of these building blocks gives rise to the precursors of sterols (C30) and carotenoids (C40). The MEP/DOXP pathway is absent in higher animals and fungi, but in green plants the MEP/DOXP and mevalonate pathways co-exist in separate cellular compartments. The MEP/DOXP pathway, operating in the plastids, is responsible for the formation of essential oil monoterpenes and linalyl acetate, some sesquiterpenes, diterpenes, and carotenoids and phytol. The mevalonate pathway, operating in the cytosol, gives rise to triterpenes, sterols, and most sesquiterpenes.

## C5 isoprenoid biosynthesis, non-mevalonate pathway (module M00096, complete in this genome)
1) D-Glyceraldehyde 3-phosphate + Pyruvate <=> 1-Deoxy-D-xylulose 5-phosphate. Pyruvate + D-Glyceraldehyde 3-phosphate <=> 1-Deoxy-D-xylulose 5-phosphate + CO2 (R05636, EC 2.2.1.7). Catalysed by 1-deoxy-D-xylulose-5-phosphate synthase: PSTEL_18215.
2) 1-Deoxy-D-xylulose 5-phosphate => 2-C-Methyl-D-erythritol 4-phosphate. 2-C-Methyl-D-erythritol 4-phosphate + NADP+ <=> 1-Deoxy-D-xylulose 5-phosphate + NADPH + H+ (R05688, EC 1.1.1.267). Catalysed by 1-deoxy-D-xylulose-5-phosphate reductoisomerase: PSTEL_16260.
3) 2-C-Methyl-D-erythritol 4-phosphate => 4-(Cytidine 5'-diphospho)-2-C-methyl-D-erythritol. 2-C-Methyl-D-erythritol 4-phosphate + CTP <=> 4-(Cytidine 5'-diphospho)-2-C-methyl-D-erythritol + Diphosphate (R05633, EC 2.7.7.60). Catalysed by 2-C-methyl-D-erythritol 4-phosphate cytidylyltransferase: PSTEL_24255.
4) 4-(Cytidine 5'-diphospho)-2-C-methyl-D-erythritol => 2-Phospho-4-(cytidine 5'-diphospho)-2-C-methyl-D-erythritol. 4-(Cytidine 5'-diphospho)-2-C-methyl-D-erythritol + ATP <=> 2-Phospho-4-(cytidine 5'-diphospho)-2-C-methyl-D-erythritol + ADP (R05634, EC 2.7.1.148). Catalysed by 4-diphosphocytidyl-2-C-methyl-D-erythritol kinase: ipk (PSTEL_00185).
5) 2-Phospho-4-(cytidine 5'-diphospho)-2-C-methyl-D-erythritol => 2-C-Methyl-D-erythritol 2,4-cyclodiphosphate. 2-Phospho-4-(cytidine 5'-diphospho)-2-C-methyl-D-erythritol <=> 2-C-Methyl-D-erythritol 2,4-cyclodiphosphate + CMP (R05637, EC 4.6.1.12). Catalysed by 2-C-methyl-D-erythritol 2,4-cyclodiphosphate synthase: PSTEL_24250.
6) 2-C-Methyl-D-erythritol 2,4-cyclodiphosphate => 1-Hydroxy-2-methyl-2-butenyl 4-diphosphate. 2-C-Methyl-D-erythritol 2,4-cyclodiphosphate + 2 Reduced ferredoxin <=> 1-Hydroxy-2-methyl-2-butenyl 4-diphosphate + H2O + 2 Oxidized ferredoxin (R08689, EC 1.17.7.1). Catalysed by (E)-4-hydroxy-3-methylbut-2-enyl-diphosphate synthase: PSTEL_20690. Alternatively: 1-Hydroxy-2-methyl-2-butenyl 4-diphosphate + H2O + Oxidized flavodoxin <=> 2-C-Methyl-D-erythritol 2,4-cyclodiphosphate + Reduced flavodoxin (R10859, EC 1.17.7.3). Catalysed by (E)-4-hydroxy-3-methylbut-2-enyl-diphosphate synthase: PSTEL_20690.
7) 1-Hydroxy-2-methyl-2-butenyl 4-diphosphate => Isopentenyl diphosphate. 1-Hydroxy-2-methyl-2-butenyl 4-diphosphate + 2 Reduced ferredoxin + 2 H+ <=> Isopentenyl diphosphate + 2 Oxidized ferredoxin + H2O (R05884, EC 1.17.7.4). Catalysed by 4-hydroxy-3-methylbut-2-en-1-yl diphosphate reductase: PSTEL_09200.
8) Isopentenyl diphosphate <=> Dimethylallyl diphosphate (R01123, EC 5.3.3.2). Catalysed by isopentenyl-diphosphate Delta-isomerase: PSTEL_25315.

## C10-C20 isoprenoid biosynthesis, bacteria (module M00364, complete in this genome)
1) Dimethylallyl diphosphate + Isopentenyl diphosphate => Geranyl diphosphate. Dimethylallyl diphosphate + Isopentenyl diphosphate <=> Diphosphate + Geranyl diphosphate (R01658, EC 2.5.1.1). Catalysed by geranylgeranyl diphosphate synthase, type II: PSTEL_18220.
2) Geranyl diphosphate + Isopentenyl diphosphate => trans,trans-Farnesyl diphosphate. Geranyl diphosphate + Isopentenyl diphosphate <=> Diphosphate + trans,trans-Farnesyl diphosphate (R02003, EC 2.5.1.10). Catalysed by geranylgeranyl diphosphate synthase, type II: PSTEL_18220.
3) trans,trans-Farnesyl diphosphate + Isopentenyl diphosphate => Geranylgeranyl diphosphate. trans,trans-Farnesyl diphosphate + Isopentenyl diphosphate <=> Diphosphate + Geranylgeranyl diphosphate (R02061, EC 2.5.1.29). Catalysed by geranylgeranyl diphosphate synthase, type II: PSTEL_18220.

## Further reactions
* Acetyl-CoA <=> Acetoacetyl-CoA. 2 Acetyl-CoA <=> CoA + Acetoacetyl-CoA (R00238, EC 2.3.1.9). Catalysed by acetyl-CoA C-acetyltransferase: PSTEL_13885.
* trans-Anhydromevalonate 5-phosphate => Isopentenyl phosphate. trans-Anhydromevalonate 5-phosphate <=> Isopentenyl phosphate + CO2 (R12895, EC 4.1.1.126). Catalysed by flavin prenyltransferase: PSTEL_17515, PSTEL_18765.
* 1-Hydroxy-2-methyl-2-butenyl 4-diphosphate => Dimethylallyl diphosphate. Dimethylallyl diphosphate + 2 Oxidized ferredoxin + H2O <=> 1-Hydroxy-2-methyl-2-butenyl 4-diphosphate + 2 Reduced ferredoxin + 2 H+ (R08210, EC 1.17.7.4). Catalysed by 4-hydroxy-3-methylbut-2-en-1-yl diphosphate reductase: PSTEL_09200.
* trans,trans-Farnesyl diphosphate => di-trans,poly-cis-Undecaprenyl diphosphate. trans,trans-Farnesyl diphosphate + 8 Isopentenyl diphosphate <=> di-trans,poly-cis-Undecaprenyl diphosphate + 8 Diphosphate (R06447, EC 2.5.1.31). Catalysed by undecaprenyl diphosphate synthase: PSTEL_16270.
* trans,trans-Farnesyl diphosphate => all-trans-Heptaprenyl diphosphate. trans,trans-Farnesyl diphosphate + 4 Isopentenyl diphosphate <=> all-trans-Heptaprenyl diphosphate + 4 Diphosphate (R09247, EC 2.5.1.30). Catalysed by heptaprenyl diphosphate synthase component 1: PSTEL_17530; heptaprenyl diphosphate synthase component 2: PSTEL_17505.

## Modules complete in this genome
* C10-C20 isoprenoid biosynthesis, bacteria (M00364)
* C5 isoprenoid biosynthesis, non-mevalonate pathway (M00096)
